A KEGG organism pathway
Organism: Candidatus Purcelliella pentastirinorum (Prokaryotes > Bacteria > Enterobacteria > Purcelliella)
Derived from the reference map by orthology, which does not show that the pathway is active here.

## Genes
C9I82_130: DNA-directed RNA polymerase omega subunit [K03060; EC 2.7.7.6]
C9I82_192: DNA-directed RNA polymerase alpha subunit [K03040; EC 2.7.7.6]
C9I82_349: DNA-directed RNA polymerase beta subunit [K03043; EC 2.7.7.6]
C9I82_350: DNA-directed RNA polymerase beta' subunit [K03046; EC 2.7.7.6]

This pathway is RNA polymerase - Candidatus Purcelliella pentastirinorum.
KEGG pathway ppet03020
Class: Genetic Information Processing > Transcription
